A KEGG organism pathway
Organism: Brachyistius frenatus (kelp perch) (Eukaryotes > Animals > Fishes > other Teleostei)
Projected from a reference pathway through KEGG orthologs, so not all of it need apply to this organism.

Interactions and regulation (reference wiring, genes placed by orthology)
  Acetylcholine activates chrm2a group (chrm2a, chrm3a, chrm3b, chrm4a, chrm4b, chrm5b, chrm5a, 138622789 [CHRM2]).
  L-Adrenaline/L-Noradrenaline activates adra1aa group (adra1aa, adra1ab, adra2a, adra2b, adra2c, adra2db, adrb1, adrb2a, adrb3a, 138627356 [ADRA1B], 138617510 [ADRA2A], 138622196 [ADRA2B], 138635443 [ADRA2C], 138636522 [ADRA2C], 138633006 [ADRB2]).
  Dopamine activates drd1a group (drd1a, drd1b, drd2a, drd2l, drd3, drd4-rs, drd4b, 138620353 [DRD1], 138637188 [DRD3], 138627177 [DRD5]).
  138634340 [POMC] activates mc2r/mc4r.
  f2/plg activates f2r group (f2r, f2rl2, 138622730 [F2R], 138622898 [F2RL2]).
  uts2d/138624188 [UTS2] activates uts2r4 group (uts2r4, uts2r3, uts2r1, 138626036 [UTS2R]).
  avp activates avpr1aa group (avpr1aa, avpr2b.1, 138614221 [AVPR1A], 138615321 [AVPR2]).
  Anandamide/2-Arachidonoylglycerol activates cnr1/cnr2/138633041 [CNR1].
  2-Acetyl-1-alkyl-sn-glycero-3-phosphocholine activates ptafr.
  calca/138619179 [CALC]/138621706 [IAPP] activates calcr group (calcr, calcrl2, calcrla, 138620801 [CALCRL]).
  crhb group (crhb, ucn1, ucn3l, 138633219 [CRH], 138630896 [UCN2_3]) activates crhr1/crhr2/138624354 [CRHR1].
  Calcitonin activates calcr group.
  lypd6 activates chrna1 group (chrna1, chrna2b, chrna3, chrna5, chrna6, chrna11, chrna8, chrna7a, chrna9a, chrna10a, chrnb1, chrnb3a, chrnb4, chrnd, chrne, chrng, 138623219 [CHRNA1], 138620788 [CHRNA2], 138618300 [CHRNA4], 138618661 [CHRNA6], 138618644 [CHRNA7], 138619440 [CHRNA7], 138630254 [CHRNA7], 138635564 [CHRNA10], 138630078 [CHRNB1], 138618645 [CHRNB3]).
  N-Acetylaspartylglutamate activates grin1a group (grin1a, grin2aa, grin2bb, grin2cb, grin2db, grin2da, grin3a, grin3ba, grin3bb, 138636056 [GRIN1], 138622456 [GRIN2B], 138624435 [GRIN2C]).
  4-Aminobutanoate activates gabra6a group (gabra6a, gabra3, gabra5, gabra4, gabra1, gabra6b, gabra2a, gabrb2a, gabrb3, gabrb1, gabrd, gabrg2, gabrg1, gabrzb, gabrp, gabrb4, 138628854 [GABRA], 138629232 [GABRA], 138629248 [GABRB], 138632441 [GABRB], 138624128 [GABRG], 138629231 [GABRG]).
  Acetylcholine activates chrna1 group.
  Serotonin activates htr1fa group (htr1fa, htr1aa, htr1ab, htr1b, htr1d, htr2b, htr2cl1, htr5ab, htr6, htr7c, 138619183 [HTR1], 138635320 [HTR1], 138633711 [HTR2], 138624385 [HTR4], 138627144 [HTR7]).
  Histamine activates hrh1/hrh2b/hrh2a.
  nmu/nms activates nmur1a/nmur3/138629081 [NMUR1].
  npvf activates npffr1l2 group (npffr1l2, npffr2a, 138615644 [NPFFR2], 138622189 [NPFFR2]).
  prlh2 activates prlhr2a/prlh2r/138625504 [PRLHR].
  gnrh2 activates gnrhr4/138614757 [GNRHR].
  trh activates trhra group (trhra, trhrb, trhr2, 138624177 [TRHR]).
  gcgb/138635700 [GCG] activates gcgrb/gcgra/138616718 [GCGR].
  gcgb/138635700 [GCG] activates 138626866 [GLP2R].
  ATP/UTP/ADP activates p2rx2 group (p2rx2, p2rx3a, p2rx3b, p2rx5, p2rx7, 138616448 [P2RX5]).
  L-Glutamate activates gria1a group (gria1a, gria2b, gria4a, gria4b, grik1a, grik3, grik4, grik5, grid2, grin1a, grin2aa, grin2bb, grin2cb, grin2db, grin2da, grin3a, grin3ba, grin3bb, 138635530 [GRIA1], 138636632 [GRIA2], 138620064 [GRIA3], 138626009 [GRIK1], 138636668 [GRIK5], 138636056 [GRIN1], 138622456 [GRIN2B], 138624435 [GRIN2C]).
  L-Aspartate activates gria1a group.
  L-Cysteate activates gria1a group.
  L-Homocysteic acid activates gria1a group.
  agt activates agtr1b/agtr2.
  apln activates aplnr2/aplnra/aplnrb.
  npy/138619569 [NPY] activates npy8ar group (npy8ar, npy8br, 138636552 [NPY2R], 138629963 [NPY4R], 138620380 [GPR83]).
  npb/138623280 [NPB] activates npbwr2b.
  cga activates fshr.
  lhb/cga activates lhcgr/138616128 [LHCGR].
  tshba/cga/138633554 [TSHB] activates tshr/138635593 [TSHR].
  gpha2/gphb5/138631797 [GPHB5] activates tshr/138635593 [TSHR].
  Melatonin activates mtnr1aa group (mtnr1aa, mtnr1c, mtnr1al, mtnr1bb, 138637269 [MTNR1B]).
  1-Acyl-sn-glycerol 3-phosphate activates lpar4 group (lpar4, lpar1, lpar2b, lpar2a, lpar3, 138616390 [LPAR4]).
  ghrh activates ghrhrl.
  pth2 activates pth3r/pth1r/pth2ra.
  adcyap1b/adcyap1a activates adcyap1r1b/138617355 [ADCYAP1R1].
  Glycine activates glra1 group (glra1, glra2, glrbb, 138629907 [GLRA3], 138636620 [GLRB]).
  beta-Alanine activates glra1 group.
  Taurine activates glra1 group.
  N-Arachidonyldopamine activates trpv1/138629334 [TRPV1].
  nmbb/grp activates nmbr/grpr/138629711 [GRPR].
  kng1 activates bdkrb1 group (bdkrb1, bdkrb2, 138614138 [BDKRB2], 138625884 [BDKRB2]).
  Bombesin activates nmbr/grpr/138629711 [GRPR].
  nts activates ntsr1.
  pdyn/138634340 [POMC] activates oprd1b group (oprd1b, oprk1, oprm1, oprl1, 138637248 [OPRD1], 138619684 [OPRK1]).
  Morphine activates oprd1b group.
  Endomorphin-1/Endomorphin-2 activates oprd1b group.
  Prostaglandin E2 activates ptger1c group (ptger1c, ptger1a, ptger2a, ptger3, ptger4a, ptger4b, ptger4c, 138622411 [PTGER1], 138623008 [PTGER4]).
  Sphingosine 1-phosphate/Sphinganine 1-phosphate activates s1pr1 group (s1pr1, s1pr2, s1pr4, s1pr5b, s1pr5a).
  Leukotriene B4 activates 138626954 [LTB4R2].
  vip activates vipr1b group (vipr1b, ghrhrb, 138617354 [VIPR1], 138628362 [VIPR1]).
  N-Oleoyldopamine activates trpv1/138629334 [TRPV1].
  Anandamide activates trpv1/138629334 [TRPV1].
  Porphyrin activates tspo.
  Palmitoylethanolamide activates trpv1/138629334 [TRPV1].
  c5 activates c5ar1.
  ccka/cckb/138624661 [CCK] activates cckbra/cckbrb/cckar.
  138621372 [OXT] activates oxtra/138616422 [OXTR].
  sst5 group (sst5, sst1.2, sst1.1, 138632626 [SST]) activates sstr1a group (sstr1a, sst3b, sstr3a, sstr5, 138623363 [SSTR2]).
  hcrt activates hcrtr2.
  Prostaglandin F2alpha activates ptgfr.
  Prostaglandin I2 activates ptgir.
  Thromboxane A2 activates tbxa2r.
  rln1 group (rln1, rln3a, rln3b, insl3, insl5a) activates rxfp1 group (rxfp1, rxfp3.2b, rxfp3.3a1, rxfp3.3a2, rxfp3.3b, rxfp3, 138621885 [RXFP3], 138625295 [RXFP3]).
  L-Glutamate/L-Aspartate/L-Cysteate activates grm1a group (grm1a, grm1b, grm2a, grm2b, grm3, grm5b, grm5a, grm6b, grm6a, grm7, grm8a, 138636493 [GRM7], 138633114 [GRM8]).
  smtla/gh1 activates ghra/138625306 [GHR].
  Cortisol activates nr3c1/138632599 [NR3C1].
  Triiodothyronine/Thyroxine activates thrb.
  edn1/edn3b/138623593 [EDN3] activates ednraa/138632455 [EDNRA].
  gal activates 138614623 [GALR1].
  tac1 activates tacr1a/138622186 [TACR1].
  tac1 activates tacr2.
  tac3a/tac3b activates tacr3l.
  Adenosine activates adora2aa group (adora2aa, adora2ab, adora2b, 138616647 [ADORA1], 138627832 [ADORA1], 138628542 [ADORA3]).
  ATP/UTP/ADP activates p2ry1 group (p2ry1, p2ry10, lpar4, p2ry8, 138615643 [P2RY2], 138628117 [P2RY1], 138618551 [P2RY4], 138637072 [LPAR6], 138616390 [LPAR4]).
  Leukotriene C4/Leukotriene D4/Leukotriene E4 activates cysltr1/cysltr3.
  4-Aminobutanoate activates gabbr2 group (gabbr2, gabbr1a, gabbr1b, gpr156, 138632699 [GABBR]).
  138631076 [LEP] activates lepr.
  138619182 [PRL] activates prlra.
  Progesterone activates pgrmc1/pgrmc2.
  Progesterone activates paqr9.
  Progesterone activates the complex of pgrmc1/pgrmc2 + tmem97.

Genes
  f2 (138634372): coagulation factor II (thrombin) [K01313; EC 3.4.21.5]
  plg (138633061): plasminogen [K01315; EC 3.4.21.7]
  kng1 (138624482): kininogen [K03898]
  138622730: coagulation factor II (thrombin) receptor [K03914]
  f2r (138627309): coagulation factor II (thrombin) receptor [K03914]
  138614138: bradykinin receptor B2 [K03916]
  bdkrb1 (138625883): bradykinin receptor B2 [K03916]
  138625884: bradykinin receptor B2 [K03916]
  bdkrb2 (138625942): bradykinin receptor B2 [K03916]
  138630338: complement C3-like [K03990]
  138630339: complement C3-like [K03990]
  c5 (138636055): complement component 5 [K03994]
  c5ar1 (138616686): C5a anaphylatoxin chemotactic receptor 1 [K04010]
  138622789: muscarinic acetylcholine receptor M2 [K04130]
  chrm2a (138628174): muscarinic acetylcholine receptor M2 [K04130]
  chrm3a (138617719): muscarinic acetylcholine receptor M3 [K04131]
  chrm3b (138626869): muscarinic acetylcholine receptor M3 [K04131]
  chrm4a (138631962): muscarinic acetylcholine receptor M4 [K04132]
  chrm4b (138636438): muscarinic acetylcholine receptor M4 [K04132]
  chrm5b (138626665): muscarinic acetylcholine receptor M5 [K04133]
  chrm5a (138632840): muscarinic acetylcholine receptor M5 [K04133]
  adra1aa (138621582): adrenergic receptor alpha-1A [K04135]
  adra1ab (138625903): adrenergic receptor alpha-1A [K04135]
  138627356: alpha-1A adrenergic receptor-like isoform X1 [K04136]
  138617510: adrenergic receptor alpha-2A [K04138]
  adra2a (138630331): adrenergic receptor alpha-2A [K04138]
  138622196: adrenergic receptor alpha-2B [K04139]
  adra2b (138626276): adrenergic receptor alpha-2B [K04139]
  adra2c (138624580): adrenergic receptor alpha-2C [K04140]
  adra2db (138633637): adrenergic receptor alpha-2C [K04140]
  138635443: adrenergic receptor alpha-2C [K04140]
  138636522: adrenergic receptor alpha-2C [K04140]
  adrb1 (138617056): adrenergic receptor beta-1 [K04141]
  adrb2a (138620001): adrenergic receptor beta-2 [K04142]
  138633006: adrenergic receptor beta-2 [K04142]
  adrb3a (138621609): adrenergic receptor beta-3 [K04143]
  drd1a (138619905): dopamine receptor D1 [K04144]
  138620353: dopamine receptor D1 [K04144]
  drd1b (138632691): dopamine receptor D1 [K04144]
  drd2a (138616243): dopamine receptor D2 [K04145]
  drd2l (138623949): dopamine receptor D2 [K04145]
  drd3 (138623835): dopamine receptor D3 [K04146]
  138637188: dopamine receptor D3 [K04146]
  drd4-rs (138636225): dopamine receptor D4 [K04147]
  drd4b (138636527): dopamine receptor D4 [K04147]
  hrh1 (138616529): histamine receptor H1 [K04149]
  hrh2b (138622005): histamine receptor H2 [K04150]
  hrh2a (138633538): histamine receptor H2 [K04150]
  138619183: 5-hydroxytryptamine receptor 1 [K04153]
  htr1fa (138620880): 5-hydroxytryptamine receptor 1 [K04153]
  htr1aa (138621462): 5-hydroxytryptamine receptor 1 [K04153]
  htr1ab (138625969): 5-hydroxytryptamine receptor 1 [K04153]
  htr1b (138633047): 5-hydroxytryptamine receptor 1 [K04153]
  htr1d (138633907): 5-hydroxytryptamine receptor 1 [K04153]
  138635320: 5-hydroxytryptamine receptor 1 [K04153]
  htr2b (138618733): 5-hydroxytryptamine receptor 2 [K04157]
  htr2cl1 (138626412): 5-hydroxytryptamine receptor 2 [K04157]
  138633711: 5-hydroxytryptamine receptor 2 [K04157]
  138624385: 5-hydroxytryptamine receptor 4 isoform X1 [K04160]
  htr5ab (138619645): 5-hydroxytryptamine receptor 5 [K04161]
  htr6 (138618314): 5-hydroxytryptamine receptor 6 [K04162]
  htr7c (138625600): 5-hydroxytryptamine receptor 7 [K04163]
  138627144: 5-hydroxytryptamine receptor 7 [K04163]
  agtr1b (138623821): (RefSeq) type-1 angiotensin II receptor [K04166]
  agtr2 (138619965): angiotensin II receptor type 2 [K04167]
  nmbr (138635629): neuromedin B receptor [K04168]
  grpr (138620395): gastrin-releasing peptide receptor [K04169]
  138629711: gastrin-releasing peptide receptor [K04169]
  aplnr2 (138619187): apelin receptor [K04174]
  aplnra (138621548): apelin receptor [K04174]
  aplnrb (138623139): apelin receptor [K04174]
  cckbra (138629200): cholecystokinin A receptor [K04194]
  cckbrb (138629739): cholecystokinin A receptor [K04194]
  cckar (138633036): cholecystokinin A receptor [K04194]
  ednraa (138615574): endothelin receptor type A [K04197]
  138632455: endothelin receptor type A [K04197]
  mc2r (138614980): melanocortin 2 receptor [K04200]
  mc4r (138625698): melanocortin 4 receptor [K04202]
  npy8ar (138622312): neuropeptide Y receptor type 1 [K04204]
  npy8br (138625643): neuropeptide Y receptor type 1 [K04204]
  138636552: neuropeptide Y receptor type 2-like [K04205]
  138629963: neuropeptide Y receptor type 4 [K04206]
  138620380: G protein-coupled receptor 83 [K04210]
  ntsr1 (138626635): neurotensin receptor 1 [K04211]
  oprd1b (138617922): delta-type opioid receptor [K04213]
  138637248: delta-type opioid receptor [K04213]
  oprk1 (138617361): kappa-type opioid receptor [K04214]
  138619684: kappa-type opioid receptor [K04214]
  oprm1 (138617703): mu-type opioid receptor [K04215]
  oprl1 (138632098): nociceptin receptor [K04216]
  sstr1a (138628538): somatostatin receptor 1 [K04217]
  138623363: somatostatin receptor type 2-like [K04218]
  sst3b (138615753): somatostatin receptor 3 [K04219]
  sstr3a (138631254): somatostatin receptor 3 [K04219]
  sstr5 (138633983): somatostatin receptor 5 [K04221]
  138622186: tachykinin receptor 1 [K04222]
  tacr1a (138622640): tachykinin receptor 1 [K04222]
  tacr2 (138618148): tachykinin receptor 2 [K04223]
  tacr3l (138630836): tachykinin receptor 3 [K04224]
  138614221: arginine vasopressin receptor 1A [K04226]
  avpr1aa (138619097): arginine vasopressin receptor 1A [K04226]
  138615321: vasopressin V2 receptor-like [K04228]
  avpr2b.1 (138630202): oxytocin receptor [K04228]
  oxtra (138614432): oxytocin receptor [K04229]
  138616422: oxytocin receptor [K04229]
  138614623: galanin receptor type 1 [K04230]
  138622898: coagulation factor II (thrombin) receptor-like 2 [K04235]
  f2rl2 (138627310): coagulation factor II (thrombin) receptor-like 2 [K04235]
  hcrtr2 (138629975): hypocretin (orexin) receptor 2 [K04239]
  npffr1l2 (138622585): neuropeptide FF receptor 1 [K04240]
  uts2r4 (138615638): urotensin 2 receptor [K04241]
  uts2r3 (138619399): urotensin 2 receptor [K04241]
  138626036: urotensin 2 receptor [K04241]
  uts2r1 (138626072): urotensin 2 receptor [K04241]
  fshr (138629391): follicle stimulating hormone receptor [K04247]
  lhcgr (138615911): lutropin-choriogonadotropic hormone receptor [K04248]
  138616128: lutropin-choriogonadotropic hormone receptor [K04248]
  tshr (138623541): thyrotropin receptor [K04249]
  138635593: thyrotropin receptor [K04249]
  138622411: prostaglandin E receptor 1 [K04258]
  ptger1c (138623293): prostaglandin E receptor 1 [K04258]
  ptger1a (138624688): prostaglandin E receptor 1 [K04258]
  ptger2a (138629213): prostaglandin E receptor 2 [K04259]
  ptger3 (138618748): prostaglandin E receptor 3 [K04260]
  ptger4a (138621373): prostaglandin E receptor 4 [K04261]
  ptger4b (138622202): prostaglandin E receptor 4 [K04261]
  138623008: prostaglandin E receptor 4 [K04261]
  ptger4c (138629018): prostaglandin E receptor 4 [K04261]
  ptgfr (138618730): prostaglandin F receptor [K04262]
  ptgir (138625456): prostacyclin receptor [K04263]
  tbxa2r (138623030): thromboxane A2 receptor [K04264]
  138616647: adenosine receptor A1 [K04265]
  138627832: adenosine receptor A1-like [K04265]
  adora2aa (138622660): adenosine receptor A2a [K04266]
  adora2ab (138623909): adenosine receptor A2a [K04266]
  adora2b (138622147): adenosine receptor A2b [K04267]
  138628542: adenosine receptor A3 [K04268]
  138615643: P2Y purinoceptor 2 [K04269]
  p2ry1 (138625397): P2Y purinoceptor 1 [K04270]
  138628117: P2Y purinoceptor 1 [K04270]
  138618551: P2Y purinoceptor 4-like [K04271]
  138637072: lysophosphatidic acid receptor 6-like [K04273]
  p2ry10 (138619956): P2Y purinoceptor 10 [K04274]
  138616390: lysophosphatidic acid receptor 6-like [K04275]
  lpar4 (138619954): lysophosphatidic acid receptor 4 [K04275]
  cnr1 (138626694): cannabinoid receptor 1 [K04277]
  138633041: cannabinoid receptor 1 [K04277]
  cnr2 (138623924): cannabinoid receptor 2 [K04278]
  ptafr (138625866): platelet-activating factor receptor [K04279]
  138614757: gonadotropin-releasing hormone II receptor-like [K04280]
  gnrhr4 (138626821): gonadotropin releasing hormone receptor 4 isoform X1 [K04280]
  trhra (138622977): thyrotropin-releasing hormone receptor [K04282]
  138624177: thyrotropin-releasing hormone receptor [K04282]
  trhrb (138631663): thyrotropin-releasing hormone receptor [K04282]
  trhr2 (138633285): thyrotropin-releasing hormone receptor [K04282]
  ghsra (138627941): growth hormone secretagogue receptor [K04284]
  mtnr1aa (138615527): melatonin receptor type 1A [K04285]
  mtnr1c (138619911): melatonin receptor type 1A [K04285]
  mtnr1al (138627626): melatonin receptor type 1A [K04285]
  mtnr1bb (138634479): melatonin receptor type 1B [K04286]
  138637269: melatonin receptor type 1B [K04286]
  s1pr1 (138634734): sphingosine 1-phosphate receptor 1 [K04288]
  lpar1 (138624532): lysophosphatidic acid receptor 1 [K04289]
  lpar2b (138615794): lysophosphatidic acid receptor 2 [K04291]
  lpar2a (138623468): lysophosphatidic acid receptor 2 [K04291]
  s1pr2 (138630905): sphingosine 1-phosphate receptor 2 [K04292]
  s1pr4 (138621132): sphingosine 1-phosphate receptor 4 [K04293]
  lpar3 (138618769): lysophosphatidic acid receptor 3 [K04294]
  s1pr5b (138620252): sphingosine 1-phosphate receptor 5 [K04295]
  s1pr5a (138622422): sphingosine 1-phosphate receptor 5 [K04295]
  138626954: leukotriene B4 receptor 2 [K04297]
  rxfp1 (138622733): relaxin family peptide receptor 1 [K04306]
  prlhr2a (138621608): prolactin releasing hormone receptor [K04314]
  138625504: prolactin releasing hormone receptor [K04314]
  prlh2r (138632535): prolactin releasing hormone receptor [K04314]
  mchr1a (138620225): melanin-concentrating hormone receptor 1 [K04320]
  mchr1b (138622349): melanin-concentrating hormone receptor 1 [K04320]
  cysltr1 (138619891): cysteinyl leukotriene receptor 1 [K04322]
  cysltr3 (138636396): cysteinyl leukotriene receptor 1 [K04322]
  calcr (138618648): calcitonin receptor [K04576]
  calcrl2 (138618273): calcitonin receptor-like [K04577]
  138620801: calcitonin receptor-like [K04577]
  calcrla (138621074): calcitonin receptor-like [K04577]
  138624354: corticotropin releasing hormone receptor 1 [K04578]
  crhr1 (138631371): corticotropin releasing hormone receptor 1 [K04578]
  crhr2 (138617317): corticotropin releasing hormone receptor 2 [K04579]
  138626866: glucagon-like peptide 2 receptor [K04582]
  gcgrb (138614528): glucagon receptor [K04583]
  138616718: glucagon receptor [K04583]
  gcgra (138623429): glucagon receptor [K04583]
  ghrhrl (138618716): growth hormone releasing hormone receptor [K04584]
  pth3r (138616992): parathyroid hormone receptor 1 [K04585]
  pth1r (138617309): parathyroid hormone receptor 1 [K04585]
  pth2ra (138621088): parathyroid hormone receptor 2 [K04586]
  138617355: pituitary adenylate cyclase-activating polypeptide type I receptor [K04587]
  adcyap1r1b (138635580): pituitary adenylate cyclase-activating polypeptide type I receptor [K04587]
  sctr (138629249): secretin receptor [K04588]
  138617354: vasoactive intestinal peptide receptor 1 [K04589]
  vipr1b (138623772): vasoactive intestinal peptide receptor 1 [K04589]
  138628362: vasoactive intestinal peptide receptor 1 [K04589]
  ghrhrb (138635581): vasoactive intestinal peptide receptor 1 [K04589]
  grm1a (138622770): metabotropic glutamate receptor 1 [K04603]
  grm1b (138628483): metabotropic glutamate receptor 1 [K04603]
  grm5b (138615385): metabotropic glutamate receptor 5 [K04604]
  grm5a (138634289): metabotropic glutamate receptor 5 [K04604]
  grm2a (138614435): metabotropic glutamate receptor 2 [K04605]
  grm2b (138616427): metabotropic glutamate receptor 2 [K04605]
  grm3 (138628262): metabotropic glutamate receptor 3 [K04606]
  grm6b (138629993): metabotropic glutamate receptor 6 [K04608]
  grm6a (138637281): metabotropic glutamate receptor 6 [K04608]
  grm7 (138630021): metabotropic glutamate receptor 7 [K04609]
  138636493: metabotropic glutamate receptor 7 [K04609]
  grm8a (138627112): metabotropic glutamate receptor 8 [K04610]
  138633114: metabotropic glutamate receptor 8 [K04610]
  gabbr2 (138619189): gamma-aminobutyric acid type B receptor [K04615]
  gabbr1a (138630599): gamma-aminobutyric acid type B receptor [K04615]
  138632699: gamma-aminobutyric acid type B receptor [K04615]
  gabbr1b (138634070): gamma-aminobutyric acid type B receptor [K04615]
  gpr156 (138629725): gamma-aminobutyric acid type B receptor-like [K04617]
  138623219: nicotinic acetylcholine receptor alpha-1 [K04803]
  chrna1 (138629278): nicotinic acetylcholine receptor alpha-1 [K04803]
  chrna2b (138619849): nicotinic acetylcholine receptor alpha-2 [K04804]
  138620788: nicotinic acetylcholine receptor alpha-2 [K04804]
  chrna3 (138616272): nicotinic acetylcholine receptor alpha-3 [K04805]
  138618300: nicotinic acetylcholine receptor alpha-4 [K04806]
  chrna5 (138616270): nicotinic acetylcholine receptor alpha-5 [K04807]
  138618661: nicotinic acetylcholine receptor alpha-6 [K04808]
  chrna6 (138624572): nicotinic acetylcholine receptor alpha-6 [K04808]
  chrna11 (138617893): nicotinic acetylcholine receptor alpha-7 [K04809]
  138618644: nicotinic acetylcholine receptor alpha-7 [K04809]
  138619440: nicotinic acetylcholine receptor alpha-7 [K04809]
  chrna8 (138624565): nicotinic acetylcholine receptor alpha-7 [K04809]
  chrna7a (138625004): nicotinic acetylcholine receptor alpha-7 [K04809]
  138630254: nicotinic acetylcholine receptor alpha-7 [K04809]
  chrna9a (138620167): nicotinic acetylcholine receptor alpha-9 [K04810]
  chrna10a (138625963): nicotinic acetylcholine receptor alpha-10 [K04811]
  138635564: nicotinic acetylcholine receptor alpha-10 [K04811]
  chrnb1 (138630056): nicotinic acetylcholine receptor beta-1 [K04812]
  138630078: nicotinic acetylcholine receptor beta-1 [K04812]
  138618645: nicotinic acetylcholine receptor beta-3 [K04814]
  chrnb3a (138624566): nicotinic acetylcholine receptor beta-3 [K04814]
  chrnb4 (138616271): nicotinic acetylcholine receptor beta-4 [K04815]
  chrnd (138625715): nicotinic acetylcholine receptor delta [K04816]
  chrne (138631493): nicotinic acetylcholine receptor epsilon [K04817]
  chrng (138625378): nicotinic acetylcholine receptor gamma [K04818]
  nmur1a (138622989): neuromedin U receptor 1 [K05052]
  nmur3 (138628289): neuromedin U receptor 1 [K05052]
  138629081: neuromedin U receptor 1 [K05052]
  mchr2b (138620025): melanin-concentrating hormone receptor 2 [K05054]
  lepr (138636954): leptin receptor [K05062]
  ghra (138621482): growth hormone receptor a [K05080]
  138625306: growth hormone receptor-like isoform X1 [K05080]
  prlra (138628043): prolactin receptor [K05081]
  gabra6a (138620148): gamma-aminobutyric acid receptor subunit alpha [K05175]
  gabra3 (138622110): gamma-aminobutyric acid receptor subunit alpha [K05175]
  gabra5 (138624137): gamma-aminobutyric acid receptor subunit alpha [K05175]
  gabra4 (138628841): gamma-aminobutyric acid receptor subunit alpha [K05175]
  138628854: gamma-aminobutyric acid receptor subunit alpha [K05175]
  138629232: gamma-aminobutyric acid receptor subunit alpha [K05175]
  gabra1 (138632395): gamma-aminobutyric acid receptor subunit alpha [K05175]
  gabra6b (138632450): gamma-aminobutyric acid receptor subunit alpha [K05175]
  gabra2a (138635811): gamma-aminobutyric acid receptor subunit alpha [K05175]
  gabrb2a (138620110): gamma-aminobutyric acid receptor subunit beta [K05181]
  gabrb3 (138624135): gamma-aminobutyric acid receptor subunit beta [K05181]
  138629248: gamma-aminobutyric acid receptor subunit beta [K05181]
  138632441: gamma-aminobutyric acid receptor subunit beta [K05181]
  gabrb1 (138635806): gamma-aminobutyric acid receptor subunit beta [K05181]
  gabrd (138618366): gamma-aminobutyric acid receptor subunit delta [K05184]
  138624128: gamma-aminobutyric acid receptor subunit gamma [K05186]
  138629231: gamma-aminobutyric acid receptor subunit gamma [K05186]
  gabrg2 (138632349): gamma-aminobutyric acid receptor subunit gamma [K05186]
  gabrg1 (138635797): gamma-aminobutyric acid receptor subunit gamma [K05186]
  gabrzb (138615970): gamma-aminobutyric acid receptor subunit pi [K05189]
  gabrp (138619998): gamma-aminobutyric acid receptor subunit pi [K05189]
  gabrb4 (138622109): gamma-aminobutyric acid receptor subunit theta [K05192]
  glra1 (138627625): (RefSeq) glycine receptor subunit alphaZ1 isoform X1 [K05193]
  glra2 (138623270): glycine receptor alpha-2 [K05194]
  138629907: glycine receptor alpha-3 [K05195]
  glrbb (138622738): (RefSeq) glycine receptor, beta b isoform X1 [K05196]
  138636620: glycine receptor subunit beta-like isoform X1 [K05196]
  gria1a (138619992): glutamate receptor 1 [K05197]
  138635530: glutamate receptor 1 [K05197]
  gria2b (138622731): glutamate receptor 2 [K05198]
  138636632: glutamate receptor 2 [K05198]
  138620064: glutamate receptor 3 isoform X1 [K05199]
  gria4a (138615413): glutamate receptor 4 [K05200]
  gria4b (138632930): glutamate receptor 4 [K05200]
  138626009: glutamate receptor, ionotropic kainate 1 [K05201]
  grik1a (138634260): glutamate receptor, ionotropic kainate 1 [K05201]
  grik3 (138623995): glutamate receptor, ionotropic kainate 3 [K05203]
  grik4 (138616147): glutamate receptor, ionotropic kainate 4 [K05204]
  grik5 (138619272): glutamate receptor, ionotropic kainate 5 [K05205]
  138636668: glutamate receptor, ionotropic kainate 5 [K05205]
  grid2 (138621432): glutamate receptor delta-2 subunit [K05207]
  grin1a (138624878): glutamate receptor ionotropic, NMDA 1 [K05208]
  138636056: glutamate receptor ionotropic, NMDA 1 [K05208]
  grin2aa (138627575): glutamate receptor ionotropic, NMDA 2A [K05209]
  grin2bb (138620281): glutamate receptor ionotropic, NMDA 2B [K05210]
  138622456: glutamate receptor ionotropic, NMDA 2B [K05210]
  138624435: glutamate receptor ionotropic, NMDA 2C [K05211]
  grin2cb (138632189): glutamate receptor ionotropic, NMDA 2C [K05211]
  grin2db (138619367): glutamate receptor ionotropic, NMDA 2D [K05212]
  grin2da (138627787): glutamate receptor ionotropic, NMDA 2D [K05212]
  grin3a (138624336): glutamate receptor ionotropic, NMDA 3A [K05213]
  grin3ba (138627974): glutamate receptor ionotropic, NMDA 3B [K05214]
  grin3bb (138637233): glutamate receptor ionotropic, NMDA 3B [K05214]
  p2rx2 (138627258): P2X purinoceptor 2 [K05216]
  p2rx3a (138618452): P2X purinoceptor 3 [K05217]
  p2rx3b (138628791): P2X purinoceptor 3 [K05217]
  138616448: P2X purinoceptor 5 [K05219]
  p2rx5 (138622140): P2X purinoceptor 5 [K05219]
  p2rx7 (138636252): P2X purinoceptor 7 [K05220]
  trpv1 (138622136): transient receptor potential cation channel subfamily V member 1 [K05222]
  138629334: transient receptor potential cation channel subfamily V member 1 [K05222]
  nmbb (138616156): neuromedin B [K05223]
  grp (138628013): gastrin-releasing peptide [K05224]
  apln (138618517): apelin [K05225]
  ccka (138617814): cholecystokinin [K05226]
  138624661: cholecystokinin [K05226]
  cckb (138634527): cholecystokinin [K05226]
  edn3b (138615409): endothelin-3 [K05227]
  138623593: endothelin-3 [K05227]
  138634340: pro-opiomelanocortin [K05228]
  138619569: neuropeptide Y [K05232]
  npy (138620912): neuropeptide Y [K05232]
  nts (138632811): neurotensin [K05235]
  sst5 (138626161): somatostatin [K05237]
  138632626: somatostatin [K05237]
  sst1.2 (138635254): somatostatin [K05237]
  sst1.1 (138635271): somatostatin [K05237]
  tac1 (138633122): tachykinin 1 [K05239]
  tac3a (138614907): tachykinin 3 [K05240]
  tac3b (138630623): tachykinin 3 [K05240]
  avp (138621488): arginine vasopressin [K05242]
  138621372: oxytocin-neurophysin 1 [K05243]
  gal (138632796): galanin [K05244]
  hcrt (138627040): hypocretin (orexin) neuropeptide [K05246]
  138624188: urotensin 2 [K05248]
  nmu (138621300): neuromedin U [K05249]
  tshba (138616624): thyrotropin subunit beta [K05251]
  138633554: thyrotropin subunit beta [K05251]
  gnrh2 (138630857): gonadotropin-releasing hormone [K05252]
  trh (138636102): thyrotropin-releasing hormone [K05253]
  crhb (138623776): corticotropin-releasing hormone [K05256]
  138633219: corticotropin-releasing hormone [K05256]
  ucn3l (138621941): urocortin 2/3 [K05257]
  138630896: urocortin 2/3 [K05257]
  gcgb (138623109): glucagon [K05259]
  138635700: glucagon [K05259]
  ghrh (138630974): growth hormone-releasing hormone [K05260]
  adcyap1b (138617375): pituitary adenylate cyclase-activating polypeptide [K05262]
  adcyap1a (138619695): pituitary adenylate cyclase-activating polypeptide [K05262]
  vip (138628894): vasoactive intestinal peptide [K05264]
  mlnr (138625979): motilin receptor [K05266]
  138627687: motilin receptor [K05266]
  138623280: preproneuropeptide B [K05267]
  npb (138633974): preproneuropeptide B [K05267]
  prlh2 (138624968): prolactin-releasing peptide [K05269]
  138631076: leptin [K05424]
  smtla (138616699): growth hormone [K05438]
  gh1 (138631359): growth hormone [K05438]
  138619182: prolactin-like [K05439]
  tspo (138616406): translocator protein [K05770]
  nr3c1 (138620099): glucocorticoid receptor [K05771]
  138632599: glucocorticoid receptor [K05771]
  138627177: D(1)-like dopamine receptor [K05840]
  138621706: islet amyloid polypeptide [K08039]
  thrb (138628447): thyroid hormone receptor beta [K08362]
  kiss1ra (138617343): KISS1 receptor [K08374]
  kiss1rb (138626328): KISS1 receptor [K08374]
  138615644: neuropeptide FF receptor 2 [K08375]
  138622189: neuropeptide FF receptor 2 [K08375]
  npffr2a (138625222): neuropeptide FF receptor 2 [K08375]
  npbwr2b (138632107): neuropeptides B/W receptor 2 [K08377]
  p2ry8 (138625799): P2Y purinoceptor 8 [K08386]
  rxfp3.2b (138618865): relaxin family peptide receptor 3 [K08397]
  138621885: relaxin family peptide receptor 3 [K08397]
  rxfp3.3a1 (138625018): relaxin family peptide receptor 3 [K08397]
  rxfp3.3a2 (138625078): relaxin family peptide receptor 3 [K08397]
  138625295: relaxin family peptide receptor 3 [K08397]
  rxfp3.3b (138630267): relaxin family peptide receptor 3 [K08397]
  rxfp3 (138635474): relaxin family peptide receptor 3 [K08397]
  lhb (138627137): lutropin subunit beta [K08521]
  cga (138633053): glycoprotein hormones alpha chain [K08522]
  agt (138617669): angiotensinogen [K09821]
  138619179: calcitonin [K12332]
  calca (138620398): calcitonin [K12332]
  pdyn (138636905): proenkephalin B (prodynorphin) [K15840]
  edn1 (138621624): endothelin-1 [K16366]
  pgrmc1 (138627359): (RefSeq) membrane-associated progesterone receptor component 1 [K17278]
  pgrmc2 (138634466): (RefSeq) membrane-associated progesterone receptor component 2 [K17278]
  rln1 (138623662): relaxin 3 [K22000]
  rln3a (138629646): relaxin 3 [K22000]
  rln3b (138633999): relaxin 3 [K22000]
  insl3 (138629101): insulin-like 5 [K22001]
  insl5a (138635758): insulin-like 5 [K22001]
  ucn1 (138636952): urocortin [K23142]
  pth2 (138632123): tuberoinfundibular peptide of 39 residues [K23143]
  uts2d (138618722): urotensin-2B [K24267]
  lypd6 (138636709): Ly-6/uPAR domain-containing protein 6 [K25367]
  gpha2 (138631821): glycoprotein hormone alpha-2 [K25483]
  138631797: glycoprotein hormone beta-5 [K25484]
  gphb5 (138631897): glycoprotein hormone beta-5 [K25484]
  nms (138636928): neuromedin S [K25690]
  npvf (138621908): pro-FMRFamide-related neuropeptide VF [K25692]
  paqr9 (138634098): membrane progestin receptor epsilon [K26170]
  tmem97 (138636736): sigma intracellular receptor 2 [K26171]
  ogfrl1 (138615934): opioid growth factor receptor [K27951]
  138629637: opioid growth factor receptor [K27951]
  ogfr (138635588): opioid growth factor receptor [K27951]

This pathway is Neuroactive ligand-receptor interaction - Brachyistius frenatus (kelp perch).
KEGG pathway bfre04080
Class: Environmental Information Processing > Signaling molecules and interaction
